Organism: Tumebacillus avium AR23208, genome GCF_002162355.1 (Bacilli); 43 of 67 orthologous groups of one pathway present.

- DusA, tRNA-dihydrouridine synthase (COG0042; EC 1.3.1.91): CBW65_RS07925 (WP_087456406.1, 332 aa)
- MiaA, tRNA A37 N6-isopentenylltransferase MiaA (COG0324; EC 2.5.1.75): CBW65_RS18400 (WP_232463364.1, 313 aa)
- MiaB, tRNA A37 methylthiotransferase MiaB (COG0621; EC 2.8.4.3): CBW65_RS14165 (WP_087457384.1, 459 aa), CBW65_RS17420 (WP_087457898.1, 448 aa), CBW65_RS18375 (WP_087458074.1, 490 aa)
- TsaB, tRNA A37 threonylcarbamoyladenosine modification protein TsaB (COG1214): CBW65_RS10365 (WP_157721879.1, 249 aa)
- TsaC, tRNA A37 threonylcarbamoyladenosine synthetase subunit TsaC/SUA5/YrdC (COG0009; EC 2.7.7.87): CBW65_RS05260 (WP_087455941.1, 340 aa)
- TsaD, tRNA A37 threonylcarbamoyltransferase TsaD (COG0533; EC 2.3.1.234): CBW65_RS10375 (WP_087456734.1, 361 aa), CBW65_RS15345 (WP_087457585.1, 313 aa)
- TsaE, tRNA A37 threonylcarbamoyladenosine biosynthesis protein TsaE (COG0802): CBW65_RS10360 (WP_198299802.1, 158 aa)
- TcdA, tRNA A37 threonylcarbamoyladenosine dehydratase (COG1179): CBW65_RS12690 (WP_087457154.1, 253 aa)
- Trm11, tRNA G10 N-methylase Trm11 (COG1041; EC 2.1.1.214): CBW65_RS20505 (WP_087458435.1, 252 aa)
- TrmB, tRNA G46 N7-methylase TrmB (COG0220; EC 2.1.1.33): CBW65_RS02340 (WP_087455421.1, 225 aa)
- TrmD, tRNA G37 N-methylase TrmD (COG0336; EC 2.1.1.228): CBW65_RS16710 (WP_087457777.1, 247 aa)
- MnmA, tRNA U34 2-thiouridine synthase MnmA/TrmU, contains the PP-loop ATPase domain (COG0482; EC 2.8.1.13): CBW65_RS18500 (WP_087459292.1, 376 aa)
- MnmE, tRNA U34 5-carboxymethylaminomethyl modifying GTPase MnmE/TrmE (COG0486): CBW65_RS07135 (WP_087456285.1, 459 aa)
- MnmG, tRNA U34 5-carboxymethylaminomethyl modifying enzyme MnmG/GidA (COG0445): CBW65_RS07130 (WP_087456284.1, 628 aa)
- PcnB, tRNA nucleotidyltransferase/poly(A) polymerase (COG0617; EC 2.7.7.72): CBW65_RS17685 (WP_087457950.1, 405 aa)
- QueA, S-adenosylmethionine:tRNA-ribosyltransferase-isomerase (queuine synthetase) (COG0809; EC 2.4.99.17): CBW65_RS23870 (WP_087459048.1, 340 aa)
- QueC, 7-cyano-7-deazaguanine synthase (queuosine biosynthesis) (COG0603; EC 6.3.4.20): CBW65_RS12665 (WP_087457150.1, 232 aa)
- QueD, 6-pyruvoyl-tetrahydropterin synthase (COG0720; EC 4.1.2.50): CBW65_RS12675 (WP_198299611.1, 139 aa)
- QueE, 7-carboxy-7-deazaguanine synthase NrdG/QueE (COG0602; EC:4.3.99.3): CBW65_RS12670 (WP_087457151.1, 218 aa)
- QueFC, NADPH-dependent 7-cyano-7-deazaguanine reductase QueF, C-terminal domain (COG0780; EC 1.7.1.13): CBW65_RS12255 (WP_087457073.1, 124 aa)
- QueG, Epoxyqueuosine reductase QueG (queuosine biosynthesis) (COG1600; EC 1.17.99.6): CBW65_RS00900 (WP_087455153.1, 379 aa)
- SelU, tRNA 2-selenouridine synthase SelU, contains rhodanese domain (COG2603; EC 2.5.1.-): CBW65_RS17485 (WP_087457910.1, 356 aa)
- SpoU, tRNA G18 (ribose-2'-O)-methylase SpoU (COG0566; EC 2.1.1.34): CBW65_RS00290 (WP_087455042.1, 267 aa), CBW65_RS08240 (WP_198299840.1, 278 aa)
- TadA, tRNA(Arg) A34 adenosine deaminase TadA (COG0590; EC 3.5.4.33): CBW65_RS07310 (WP_269768019.1, 156 aa)
- RluF, tRNA(Tyr)-35 pseudouridylate synthase RluF (COG1187): CBW65_RS06190 (WP_087456111.1, 239 aa), CBW65_RS20790 (WP_087458488.1, 242 aa)
- Tgt, Queuine/archaeosine tRNA-ribosyltransferase (COG0343; EC 2.4.2.29): CBW65_RS23865 (WP_087459047.1, 373 aa)
- TilS, tRNA(Ile)-lysidine synthase TilS/MesJ or tRNA-C32 2-thiocytidine synthase TtcA (COG0037; EC 6.3.4.19;EC 2.8.1.-): CBW65_RS05455 (WP_198299759.1, 476 aa)
- TmcAL, tRNA(Met) C34-N4-acetylcytidine synthase TmcAL (COG1323; EC 6.3.4.-): CBW65_RS16610 (WP_087457760.1, 408 aa)
- Trm4, tRNA-C34 or C48 C5-methylase Trm4/Trm9 (COG0144; EC:2.1.1.229;EC 2.1.1.-): CBW65_RS14535 (WP_269767938.1, 460 aa), CBW65_RS16505 (WP_087457743.1, 449 aa)
- TrmA, tRNA/tmRNA/rRNA uracil-C5-methylase, TrmA/RlmC/RlmD family (COG2265; EC 2.1.1.35;EC 2.1.1.189;EC 2.1.1.190): CBW65_RS02055 (WP_232463502.1, 464 aa), CBW65_RS02870 (WP_087455505.1, 461 aa)
- TrmFO, Folate-dependent tRNA-U54 methylase TrmFO/GidA (COG1206; EC 2.1.1.74): CBW65_RS16910 (WP_087457805.1, 437 aa)
- Dcm, tRNA-C38 C5-methylase DNMT2/TRDMT1 (COG0270; EC 2.1.1.204): CBW65_RS22565 (WP_087458808.1, 454 aa), CBW65_RS22570 (WP_087458809.1, 546 aa)
- CmoB, tRNA-U34 carboxymethyltransferase CmoB (COG0500; EC 2.5.1.-): CBW65_RS06780 (WP_087456218.1, 1426 aa), CBW65_RS13615 (WP_087457315.1, 394 aa)
- CmoM, tRNA-U34 5-carboxymethoxyuridine methylase CmoM (COG2227; EC:2.1.1.-): CBW65_RS03435 (WP_232463437.1, 390 aa), CBW65_RS03465 (WP_087455608.1, 3016 aa), CBW65_RS04015 (WP_087459112.1, 202 aa), CBW65_RS04040 (WP_198299746.1, 203 aa), CBW65_RS06790 (WP_087456220.1, 254 aa)
- TapT, tRNA-U47 aminocarboxypropyltransferase TapT (COG1187; EC:2.5.1.25): CBW65_RS06190 (WP_087456111.1, 239 aa), CBW65_RS20790 (WP_087458488.1, 242 aa)
- TrmK, tRNA-A22 N1-methylase (COG2384; EC 2.1.1.217): CBW65_RS14365 (WP_087457419.1, 232 aa)
- TrmL, tRNA(Leu) C34 or U34 (ribose-2'-O)-methylase TrmL, contains SPOUT domain (COG0219; EC 2.1.1.207): CBW65_RS00860 (WP_087455145.1, 152 aa)
- TrmN6, tRNA1(Val) A37 N6-methylase TrmN6 (COG4123; EC 2.1.1.223): CBW65_RS07575 (WP_087456344.1, 253 aa)
- TrmO, tRNA (Thr-GGU) A37 N6-methylase (COG1720; EC 2.1.1.-): CBW65_RS03240 (WP_087455568.1, 160 aa)
- TrmR, tRNA 5-hydroxyU34 O-methylase TrmR/YrrM (COG4122; EC 2.1.1.-): CBW65_RS13800 (WP_157721944.1, 194 aa), CBW65_RS14465 (WP_087457437.1, 209 aa), CBW65_RS22990 (WP_087458886.1, 208 aa)
- Trm14, tRNA-G6 N2-methylase Trm14 (COG0116; EC 2.1.1.256): CBW65_RS11575 (WP_087456952.1, 382 aa)
- TruA, tRNA-U38,U39,U40 pseudouridine synthase TruA (COG0101; EC 5.4.99.12): CBW65_RS08485 (WP_087456478.1, 245 aa)
- TruB, tRNA-U55 pseudouridine synthase TruB (COG0130; EC 5.4.99.25): CBW65_RS17235 (WP_087457865.1, 304 aa)
Not found in this genome: MiaE (COG4445), Bud32 (COG3642), Pcc1 (COG2892), MnmC (COG4121), CCA1 (COG1746), Cgi121 (COG1617), Gcd14 (COG2519), Pus10 (COG1258), SEN2 (COG1676), Tan1 (COG1818), Thg1 (COG4021), TiaS (COG1571), TmcA (COG1444), Trl1 (COG5324), Trm5 (COG2520), Trm7 (COG0293), TrmJ (COG0565), TrmY (COG1901), Trm1 (COG1867), Trm10 (COG2419), TruD (COG0585), Tyw1 (COG0731), Tyw3 (COG1590),  (COG2117)

Pathway or system: tRNA modification.
